Aminobenzoate degradation - Ammonifex degensii
KEGG pathway adg00627
Organism: Ammonifex degensii (Prokaryotes > Bacteria > Clostridia > Ammonifex)
Projected from a reference pathway through KEGG orthologs, so not all of it need apply to this organism.
Class: Metabolism > Xenobiotics biodegradation and metabolism

[Reactions]
  Benzoyl phosphate => Benzoate. Benzoyl phosphate + H2O <=> Benzoate + Orthophosphate (R01421, EC 3.6.1.7). Catalysed by acylphosphatase: Adeg_1796.
  Phenol => 4-Hydroxybenzoate. 4-Hydroxybenzoate <=> Phenol + CO2 (R01238, EC 4.1.1.61). Catalysed by flavin prenyltransferase: Adeg_0139.
  Gallate => 1,2,3-Trihydroxybenzene. Gallate <=> 1,2,3-Trihydroxybenzene + CO2 (R03247, EC 4.1.1.59). Catalysed by gallate decarboxylase subunit D: Adeg_0674.
